Pathway: Riboflavin metabolism - Paenilisteria newyorkensis
KEGG pathway lnw00740
Organism: Paenilisteria newyorkensis (Prokaryotes > Bacteria > Bacilli > Paenilisteria)
Derived from the reference map by orthology, which does not show that the pathway is active here.
Class: Metabolism > Metabolism of cofactors and vitamins

## Reactions
* 5-Amino-6-(5'-phospho-D-ribitylamino)uracil => 5-Amino-6-(1-D-ribitylamino)uracil. 5-Amino-6-(5'-phospho-D-ribitylamino)uracil + H2O <=> 5-Amino-6-(1-D-ribitylamino)uracil + Orthophosphate (R07280, EC 3.1.3.104). Catalysed by FMN hydrolase / 5-amino-6-(5-phospho-D-ribitylamino)uracil phosphatase: OTR81_10370; 5-amino-6-(5-phospho-D-ribitylamino)uracil phosphatase: OTR81_08400.
* Riboflavin => FMN. ATP + Riboflavin <=> ADP + FMN (R00549, EC 2.7.1.26). Catalysed by riboflavin kinase / FMN adenylyltransferase: OTR81_13180.
* FMN => FAD. ATP + FMN <=> Diphosphate + FAD (R00161, EC 2.7.7.2). Catalysed by riboflavin kinase / FMN adenylyltransferase: OTR81_13180.
* FMN => Riboflavin. FMN + H2O <=> Riboflavin + Orthophosphate (R00548, EC 3.1.3.102). Catalysed by FMN hydrolase / 5-amino-6-(5-phospho-D-ribitylamino)uracil phosphatase: OTR81_10370.
* FMN => Reduced FMN. Reduced FMN + NAD+ <=> FMN + NADH + H+ (R05705, EC 1.5.1.39). Catalysed by FMN reductase [NAD(P)H]: OTR81_00645.
* FMN => Reduced FMN. Reduced FMN + NADP+ <=> FMN + NADPH + H+ (R05706, EC 1.5.1.38, 1.5.1.39). Catalysed by FMN reductase (NADPH): nfsA (OTR81_15335); FMN reductase [NAD(P)H]: OTR81_00645.
* Dimethylallyl diphosphate => Dimethylallyl phosphate. Dimethylallyl diphosphate + H2O <=> Dimethylallyl phosphate + Orthophosphate (R12896, EC 3.6.1.-). Catalysed by ADP-ribose diphosphatase: OTR81_14850.
* Prenol => Dimethylallyl phosphate. Prenol + ATP <=> Dimethylallyl phosphate + ADP (R12897, EC 2.7.1.-). Catalysed by hydroxyethylthiazole kinase: thiM (OTR81_06120).
